Peptidoglycan biosynthesis in unclassified Clostridiales 2 (metagenomic species pangenome msp_1858)
Subsystem of Gut microbiome atlas model msp_1858, a genome-scale metabolic model of unclassified Clostridiales 2 (metagenomic species pangenome msp_1858). It holds 7 reactions.
The model file names no subsystems; reactions are grouped by the subsystem or pathway that their identifiers have in BiGG, VMH, KEGG or MetaCyc, so a group may be only a fragment of its pathway.

reaction | equation | compartment | EC | gene rule | PMID
UDP-N-acetylmuramoyl-L-alanyl-D-glutamyl-L-lysine:alanyl-D-alanine | ATP + Ala-Ala + UDP-N-acetylmuramoyl-L-alanyl-D-glutamyl-L-lysine -> ADP + Phosphate + H+ + UDP-N-acetylmuramoyl-L-alanyl-D-glutamyl-L-lysyl-D-alanyl-D-alanine | cytosol | 6.3.2.10 | - | -
UDP-N-acetylmuramoyl-L-alanyl-D-glutamyl-L-lysine:alanyl-D-alanine | ATP + Ala-Ala + UDP-N-acetylmuramoyl-L-alanyl-gamma-D-glutamyl-L-lysine -> ADP + Phosphate + H+ + UDPMurAc(oyl-L-Ala-D-gamma-Glu-L-Lys-D-Ala-D-Ala) | cytosol | 6.3.2.10 | - | -
UDPMurAc(oyl-L-Ala-D-gamma-Glu-L-Lys-D-Ala-D-Ala):undecaprenyl- | Undecaprenylphosphate + UDPMurAc(oyl-L-Ala-D-gamma-Glu-L-Lys-D-Ala-D-Ala) <-> UMP + MurAc(oyl-L-Ala-D-gamma-Glu-L-Lys-D-Ala-D-Ala)-diphospho- undecaprenol | cytosol | 2.7.8.13 | - | -
UDPMurAc(oyl-L-Ala-D-gamma-Glu-L-Lys-D-Ala-D-Ala):undecaprenyl- | Undecaprenylphosphate + UDP-N-acetylmuramoyl-L-alanyl-D-glutamyl-6-carboxy-L-lysyl-D-alanyl- D-alanine <-> UMP + Undecaprenyl-diphospho-N-acetylmuramoyl-L-alanyl-D-glutamyl-meso-2-6-diaminopimeloyl-D-alanyl-D-alanine | cytosol | 2.7.8.13 | - | -
UDP-N-acetylglucosamine-N-acetylmuramyl-(pentapeptide)pyrophosphoryl-undecaprenol N-acetylglucosamine transferase | UDP-N-acetylglucosamine + Undecaprenyl-diphospho-N-acetylmuramoyl-L-alanyl-D-glutamyl-meso-2-6-diaminopimeloyl-D-alanyl-D-alanine <-> UDP + Undecaprenyl-diphospho-N-acetylmuramoyl--N-acetylglucosamine-L-ala-D-glu-meso-2-6-diaminopimeloyl-D-ala-D-ala | cytosol | 2.4.1.227 | - | -
UDP-N-acetylglucosamine-N-acetylmuramyl-(pentapeptide)pyrophosphoryl-undecaprenol N-acetylglucosamine transferase | UDP-N-acetylglucosamine + MurAc(oyl-L-Ala-D-gamma-Glu-L-Lys-D-Ala-D-Ala)-diphospho- undecaprenol <-> UDP + Undecaprenyl-diphospho-N-acetylmuramoyl-(N-acetylglucosamine)-L-alanyl-gamma-D-glutamyl-L-lysyl-D-alanyl-D-alanine | cytosol | 2.4.1.227 | - | -
Undecaprenyl-diphosphate phosphohydrolase | H2O + Bactoprenyl diphosphate -> Phosphate + H+ + Undecaprenylphosphate | cytosol | 3.6.1.27 | - | -